IMP biosynthesis via salvage pathway in Flexivirga oryzae

Class: Purine metabolism. Proteins placed by automatic annotation (unreviewed entries).

Sub-pathway: IMP from hypoxanthine
Step 1 of 1: hypoxanthine phosphoribosyltransferase (EC 2.4.2.8). Genes: FHU39_002985 (A0A839N6R9)
  IMP + diphosphate = hypoxanthine + 5-phospho-alpha-D-ribose 1-diphosphate [RHEA:17973]
  GMP + diphosphate = guanine + 5-phospho-alpha-D-ribose 1-diphosphate [RHEA:25424]
